# Glycerophospholipid metabolism - Humulus lupulus (common hop)
KEGG pathway hlp00564
Organism: Humulus lupulus (common hop) (Eukaryotes > Plants > Eudicots > Hemp family)
Projected from a reference pathway through KEGG orthologs, so not all of it need apply to this organism.
Only part of this genome's gene assignments is listed here.
Class: Metabolism > Lipid metabolism

[Phosphatidylethanolamine (PE) biosynthesis, ethanolamine => PE (module M00092, complete in this genome)]
1) Ethanolamine => Ethanolamine phosphate. ATP + Ethanolamine <=> ADP + Ethanolamine phosphate (R01468, EC 2.7.1.82). Catalysed by ethanolamine kinase: 133782672; choline/ethanolamine kinase: 133804982.
2) Ethanolamine phosphate => CDP-ethanolamine. Reaction R02038.
3) CDP-ethanolamine => Phosphatidylethanolamine. CDP-ethanolamine + 1,2-Diacyl-sn-glycerol <=> CMP + Phosphatidylethanolamine (R02057, EC 2.7.8.1). Catalysed by ethanolaminephosphotransferase: 133781943.

[Phosphatidylcholine (PC) biosynthesis, choline => PC (module M00090, partly present)]
1) Choline => Choline phosphate. ATP + Choline <=> ADP + Choline phosphate (R01021, EC 2.7.1.32). Catalysed by choline/ethanolamine kinase: 133804982.
2) Choline phosphate => CDP-choline. CTP + Choline phosphate <=> Diphosphate + CDP-choline (R01890, EC 2.7.7.15). Catalysed by choline-phosphate cytidylyltransferase: 133818253.
3) CDP-choline => Phosphatidylcholine. Reaction R01321.

[Further reactions]
Phosphatidylcholine => Phosphatidate. Phosphatidylcholine + H2O <=> Phosphatidate + Choline (R01310, EC 3.1.4.4). Catalysed by phospholipase D3/4: 133804128.
Phosphatidate => 1,2-Diacyl-sn-glycerol. Phosphatidate + H2O <=> 1,2-Diacyl-sn-glycerol + Orthophosphate (R02239, EC 3.1.3.4). Catalysed by diacylglycerol diphosphate phosphatase / phosphatidate phosphatase: 133821871, 133821872.
Phosphatidylcholine => 1-Acyl-sn-glycero-3-phosphocholine. Phosphatidylcholine + H2O <=> 1-Acyl-sn-glycero-3-phosphocholine + Fatty acid (R01315, EC 3.1.1.4). Catalysed by secretory phospholipase A2: 133799383; TAG lipase / steryl ester hydrolase / phospholipase A2 / LPA acyltransferase: 133831589.
Phosphatidylcholine => 2-Acyl-sn-glycero-3-phosphocholine. Phosphatidylcholine + H2O <=> 2-Acyl-sn-glycero-3-phosphocholine + Fatty acid (R01316, EC 3.1.1.32). Catalysed by phospholipase A1: 133803601.
sn-Glycero-3-phosphocholine => sn-Glycerol 3-phosphate + Choline. sn-Glycero-3-phosphocholine + H2O <=> Choline + sn-Glycerol 3-phosphate (R01030, EC 3.1.4.46). Catalysed by glycerophosphoryl diester phosphodiesterase: 133830696.
sn-Glycerol 3-phosphate <=> Glycerone phosphate. sn-Glycerol 3-phosphate + NAD+ <=> Glycerone phosphate + NADH + H+ (R00842, EC 1.1.1.8). Catalysed by glycerol-3-phosphate dehydrogenase (NAD+): 133829817.
1-Acyl-sn-glycerol 3-phosphate => Phosphatidate. Phosphatidate + CoA <=> 1-Acyl-sn-glycerol 3-phosphate + Acyl-CoA (R02241, EC 2.3.1.51). Catalysed by lysocardiolipin and lysophospholipid acyltransferase: 133807267; TAG lipase / steryl ester hydrolase / phospholipase A2 / LPA acyltransferase: 133831589.
sn-Glycerol 3-phosphate <=> Glycerone phosphate. sn-Glycerol 3-phosphate + FAD <=> Glycerone phosphate + FADH2 (R00848, EC 1.1.5.3). Catalysed by glycerol-3-phosphate dehydrogenase: 133797919.
sn-Glycerol 3-phosphate => 1-Acyl-sn-glycerol 3-phosphate. sn-Glycerol 3-phosphate + Acyl-CoA <=> 1-Acyl-sn-glycerol 3-phosphate + CoA (R00851, EC 2.3.1.15). Catalysed by glycerol-3-phosphate O-acyltransferase: 133777777.
CDP-glycerol => sn-Glycerol 3-phosphate. CDP-glycerol + H2O <=> CMP + sn-Glycerol 3-phosphate (R00855, EC 3.6.1.16). Catalysed by manganese-dependent ADP-ribose/CDP-alcohol diphosphatase: 133830215.
Phosphatidylserine => 2-Acyl-sn-glycero-3-phosphoserine. Phosphatidylserine + H2O <=> 2-Acyl-sn-glycero-3-phosphoserine + Fatty acid (R04034, EC 3.1.1.32). Catalysed by phospholipase A1: 133803601.
Phosphatidylethanolamine => Phosphatidate. Phosphatidylethanolamine + H2O <=> Ethanolamine + Phosphatidate (R02051, EC 3.1.4.4). Catalysed by phospholipase D3/4: 133804128.
Phosphatidylethanolamine => 1-Acyl-sn-glycero-3-phosphoethanolamine. Phosphatidylethanolamine + H2O <=> 1-Acyl-sn-glycero-3-phosphoethanolamine + Fatty acid (R02053, EC 3.1.1.4). Catalysed by secretory phospholipase A2: 133799383; TAG lipase / steryl ester hydrolase / phospholipase A2 / LPA acyltransferase: 133831589.
sn-Glycero-3-phosphoethanolamine => Ethanolamine + sn-Glycerol 3-phosphate. sn-Glycero-3-phosphoethanolamine + H2O <=> Ethanolamine + sn-Glycerol 3-phosphate (R01470, EC 3.1.4.46). Catalysed by glycerophosphoryl diester phosphodiesterase: 133830696.
Phosphatidylethanolamine => 2-Acyl-sn-glycero-3-phosphoethanolamine. Phosphatidylethanolamine + H2O <=> 2-Acyl-sn-glycero-3-phosphoethanolamine + Fatty acid (R02054, EC 3.1.1.32). Catalysed by phospholipase A1: 133803601.
CDP-diacylglycerol => Phosphatidylglycerophosphate. CDP-diacylglycerol + sn-Glycerol 3-phosphate <=> CMP + Phosphatidylglycerophosphate (R01801, EC 2.7.8.5). Catalysed by CDP-diacylglycerol---glycerol-3-phosphate 3-phosphatidyltransferase: 133798506.
Phosphatidylglycerophosphate => Phosphatidylglycerol. Phosphatidylglycerophosphate + H2O <=> Phosphatidylglycerol + Orthophosphate (R02029, EC 3.1.3.27). Catalysed by phosphatidylglycerophosphatase: 133817306.
CDP-diacylglycerol + Phosphatidylglycerol => Cardiolipin. Phosphatidylglycerol + CDP-diacylglycerol <=> Cardiolipin + CMP (R02030, EC 2.7.8.41). Catalysed by cardiolipin synthase (CMP-forming): 133795288.
Monolysocardiolipin => Cardiolipin. Acyl-CoA + Monolysocardiolipin <=> CoA + Cardiolipin (R09037, EC 2.3.1.-). Catalysed by lysocardiolipin and lysophospholipid acyltransferase: 133807267.
1-Acylglycerophosphoinositol => 1-Phosphatidyl-D-myo-inositol. Acyl-CoA + 1-Acylglycerophosphoinositol <=> CoA + 1-Phosphatidyl-D-myo-inositol (R09034, EC 2.3.1.-). Catalysed by lysocardiolipin and lysophospholipid acyltransferase: 133807267.
1-Acyl-sn-glycero-3-phosphoglycerol => Phosphatidylglycerol. Acyl-CoA + 1-Acyl-sn-glycero-3-phosphoglycerol <=> CoA + Phosphatidylglycerol (R09036, EC 2.3.1.-). Catalysed by lysocardiolipin and lysophospholipid acyltransferase: 133807267.
L-Serine => Ethanolamine. L-Serine <=> Ethanolamine + CO2 (R12757, EC 4.1.1.-). Catalysed by serine decarboxylase: 133803293.

[Modules complete in this genome]
Phosphatidylethanolamine (PE) biosynthesis, ethanolamine => PE (M00092)
